Pathway: Base excision repair - Methylovirgula ligni
KEGG pathway mlg03410
Organism: Methylovirgula ligni (Prokaryotes > Bacteria > Alphaproteobacteria > Methylovirgula)
Projected from a reference pathway through KEGG orthologs, so not all of it need apply to this organism.
Class: Genetic Information Processing > Replication and repair

Genes
  nth (CWB41_04130): endonuclease III [K10773; EC 3.2.2.-, 4.2.99.18]
  mutY (CWB41_09650): A/G-specific adenine glycosylase [K03575; EC 3.2.2.31]
  CWB41_08400: 3-methyladenine DNA glycosylase [K03652; EC 3.2.2.21]
  CWB41_02085: DNA-formamidopyrimidine glycosylase [K10563; EC 3.2.2.23, 4.2.99.18]
  CWB41_15425: DNA-3-methyladenine glycosylase I [K01246; EC 3.2.2.20]
  CWB41_04395: G/U mismatch-specific DNA glycosylase [K03649; EC 3.2.2.28]
  CWB41_09680: uracil-DNA glycosylase [K21929; EC 3.2.2.27]
  CWB41_09905: uracil-DNA glycosylase [K21929; EC 3.2.2.27]
  CWB41_10180: uracil-DNA glycosylase [K21929; EC 3.2.2.27]
  CWB41_05270: exodeoxyribonuclease III [K01142; EC 3.1.11.2]
  xth (CWB41_11405): exodeoxyribonuclease III [K01142; EC 3.1.11.2]
  CWB41_01760: DNA polymerase I [K02335; EC 2.7.7.7]
  recJ (CWB41_11240): single-stranded-DNA-specific exonuclease RecJ [K07462; EC 3.1.-.-]
  CWB41_11205: DNA ligase (NAD(+)) LigA [K01972; EC 6.5.1.2]
